Organism: Zhongshania aliphaticivorans. Proteins placed by automatic annotation (unreviewed entries).

Sub-pathway: L-valine from pyruvate
Step 1 of 4: acetolactate synthase (EC 2.2.1.6). Genes: ilvH (IHBHHGIJ_03074, A0A5S9PWB2), ilvI (IHBHHGIJ_03075, A0A5S9QIS3)
  2 pyruvate + H(+) = (2S)-2-acetolactate + CO2 [RHEA:25249]
Step 2 of 4: ketol-acid reductoisomerase (NADP(+)) (EC 1.1.1.86); ketol-acid reductoisomerase [NAD(P)(+)] (EC 1.1.1.383). Genes: ilvC (IHBHHGIJ_03063, A0A5S9PWG1)
  (2R)-2,3-dihydroxy-3-methylbutanoate + NADP(+) = (2S)-2-acetolactate + NADPH + H(+) [RHEA:22068]
Step 3 of 4: dihydroxy-acid dehydratase (EC 4.2.1.9). Genes: ilvD (IHBHHGIJ_03440, A0A5S9PHB6)
  (2R)-2,3-dihydroxy-3-methylbutanoate = 3-methyl-2-oxobutanoate + H2O [RHEA:24809]
  (2R,3R)-2,3-dihydroxy-3-methylpentanoate = (S)-3-methyl-2-oxopentanoate + H2O [RHEA:27694]
Step 4 of 4: branched-chain-amino-acid transaminase (EC 2.6.1.42). Genes: ilvE (IHBHHGIJ_03544, A0A5S9QA49)
  L-valine + 2-oxoglutarate = 3-methyl-2-oxobutanoate + L-glutamate [RHEA:24813]
  L-leucine + 2-oxoglutarate = 4-methyl-2-oxopentanoate + L-glutamate [RHEA:18321]
  L-isoleucine + 2-oxoglutarate = (S)-3-methyl-2-oxopentanoate + L-glutamate [RHEA:24801]

Pathway: L-valine biosynthesis (amino-acid biosynthesis) in Zhongshania aliphaticivorans.
